# DDX47
Organism: Homo sapiens
Evidence: text mining, prediction, high-throughput screens or automatic expansion of pathway diagrams; not curated as such by hand
Identifier: Q9H0S4
Protein name: Probable ATP-dependent RNA helicase DDX47

Text-mined or predicted regulation:
- Transcription factors without a cited paper, each regulates transcription of DDX47: CTCF, GATA2 [ENCODE-proximal, PAZAR, DoRothEA confidence D]; ESR1, FOS, FOXA1, FOXP1, GATA3, SPI1, STAT1, TAL1, TFAP2C [PAZAR, DoRothEA confidence D]; ETS1 [ARACNe-GTEx, PAZAR, DoRothEA confidence D]; JUN, RAD21, YY1 [ENCODE-proximal]; OTX2, PAX6 [ReMap, DoRothEA confidence D]